Organism: Rattus norvegicus

Inferred computationally, by protein orthology, from the curated human pathway; names of forms and residue numbers follow that pathway's proteins.

Steps, following the curated links (steps without a link are placed after those that make their inputs):

Step 1. IL18BP binds IL18
Equation: IL18BP + IL18 -> IL18BP:IL18
Takes place in: extracellular region
Where:
  IL18BP:IL18 = complex of IL18, IL18BP
References, PMID: 11790772, 10023777, 10655506, 11497494, 24115947, 12034039

Step 2. IL18 binds IL18R1
Equation: IL18R1 [plasma membrane] + IL18 [extracellular region] -> IL18:IL18R1 [plasma membrane]
Activators (+): Il18 [extracellular region]
Negative regulators: IL18BP:IL18 [extracellular region]
Where:
  IL18:IL18R1 = complex of IL18R1, IL18
References, PMID: 9325300, 14528293
Next: step 3

Step 3. IL18:IL18R1 binds IL18RAP
Equation: IL18RAP + IL18:IL18R1 -> IL18:IL18R1:IL18RAP
Takes place in: plasma membrane
Where:
  IL18:IL18R1:IL18RAP = complex of IL18RAP, IL18:IL18R1
References, PMID: 9792649, 11123287, 11466363

Genes (4): Il18, Il18bp, Il18r1, Il18rap

These steps make up the pathway: Interleukin-18 signaling
Reactome R-RNO-9012546; GO: interleukin-18-mediated signaling pathway (GO:0035655)

Parent pathway: Interleukin-1 family signaling

References, PMID: 9334240, 10782049, 17976312, 17336692, 11714826, 19640592, 8999896, 10023777, 9490698, 28352119, 10655506, 15147340, 11145836, 9121587, 8999548, 8666798, 7848516, 16331327, 12096920, 18613828, 11790772, 12792854, 20113500, 17353157, 9893178, 11790541, 15323361, 12381835, 10080100, 12034039